# Tryptophan metabolism - Nordella sp. HKS 07
KEGG pathway noh00380
Organism: Nordella sp. HKS 07 (Prokaryotes > Bacteria > Alphaproteobacteria > Nordella)
Genes are placed on KEGG's reference pathway by orthology. The organism may not use every step.
Class: Metabolism > Amino acid metabolism

Reactions
  L-Tryptophan => L-Formylkynurenine. L-Tryptophan + Oxygen <=> L-Formylkynurenine (R00678, EC 1.13.11.11). Catalysed by tryptophan 2,3-dioxygenase: kynA (G5V57_08190).
  3-Hydroxy-L-kynurenine => 3-Hydroxyanthranilate. 3-Hydroxy-L-kynurenine + H2O <=> 3-Hydroxyanthranilate + L-Alanine (R02668, EC 3.7.1.3). Catalysed by kynureninase: kynU (G5V57_08195), G5V57_32505.
  5-Hydroxy-L-tryptophan => Serotonin. 5-Hydroxy-L-tryptophan <=> Serotonin + CO2 (R02701, EC 4.1.1.28). Catalysed by aromatic-L-amino-acid/L-tryptophan decarboxylase: G5V57_12345.
  L-Tryptophan => Tryptamine. L-Tryptophan <=> Tryptamine + CO2 (R00685, EC 4.1.1.105, 4.1.1.28). Catalysed by aromatic-L-amino-acid/L-tryptophan decarboxylase: G5V57_12345.
  3-Hydroxyanthranilate => Cinnavalininate. 2 3-Hydroxyanthranilate + 4 Oxygen <=> Cinnavalininate + 2 Superoxide + 2 Hydrogen peroxide + 2 H+ (R02670, EC 1.11.1.21, 1.11.1.6). Catalysed by catalase: G5V57_04265; catalase-peroxidase: katG (G5V57_23765), katG (G5V57_25325).
  Indole-3-acetaldehyde => Indole-3-acetate. Indole-3-acetaldehyde + NAD+ + H2O <=> Indole-3-acetate + NADH + H+ (R02678, EC 1.2.1.3). Catalysed by aldehyde dehydrogenase (NAD+): G5V57_13585.
  (Indol-3-yl)acetamide => Indole-3-acetate. (Indol-3-yl)acetamide + H2O <=> Indole-3-acetate + Ammonia (R03096, EC 3.5.1.4). Catalysed by amidase: G5V57_09770, G5V57_11210, G5V57_15950, G5V57_21495, G5V57_25205.
  3-Indoleacetonitrile => (Indol-3-yl)acetamide. (Indol-3-yl)acetamide <=> 3-Indoleacetonitrile + H2O (R04020, EC 4.2.1.84). Catalysed by nitrile hydratase subunit alpha: nthA (G5V57_04125), nthA (G5V57_16070), nthA (G5V57_33660); nitrile hydratase subunit beta: nthB (G5V57_04130), nthB (G5V57_16075), nthB (G5V57_33665).
  L-Formylkynurenine => Formylanthranilate. L-Formylkynurenine + H2O <=> Formylanthranilate + L-Alanine (R03936, EC 3.7.1.3). Catalysed by kynureninase: kynU, G5V57_32505.
  L-Kynurenine => Anthranilate. L-Kynurenine + H2O <=> Anthranilate + L-Alanine (R00987, EC 3.7.1.3). Catalysed by kynureninase: kynU, G5V57_32505.
  3-Hydroxykynurenamine => 4,8-Dihydroxyquinoline. 3-Hydroxykynurenamine + Oxygen <=> 4,8-Dihydroxyquinoline + Ammonia + Hydrogen peroxide (R04907, EC 1.4.3.4). Catalysed by monoamine oxidase: G5V57_07705, G5V57_31810.
  2-Oxoadipate => Glutaryl-CoA. 2-Oxoadipate + CoA + NAD+ <=> Glutaryl-CoA + CO2 + NADH + H+ (R01933, EC 1.2.1.-). Catalysed by dihydrolipoyl dehydrogenase: G5V57_09600, lpdA (G5V57_27570); 2-oxoglutarate dehydrogenase E2 component (dihydrolipoamide succinyltransferase): odhB (G5V57_09605).
  Glutaryl-CoA => Crotonoyl-CoA. Glutaryl-CoA + Electron-transferring flavoprotein <=> Crotonoyl-CoA + Reduced electron-transferring flavoprotein + CO2 (R02488, EC 1.3.8.6). Catalysed by glutaryl-CoA dehydrogenase: G5V57_18975.
  Crotonoyl-CoA => (S)-3-Hydroxybutanoyl-CoA. (S)-3-Hydroxybutanoyl-CoA <=> Crotonoyl-CoA + H2O (R03026, EC 4.2.1.17). Catalysed by enoyl-CoA hydratase: G5V57_13880.
  Acetoacetyl-CoA => Acetyl-CoA. 2 Acetyl-CoA <=> CoA + Acetoacetyl-CoA (R00238, EC 2.3.1.9). Catalysed by acetyl-CoA C-acetyltransferase: G5V57_04285, G5V57_10855.
  5-Hydroxykynurenine => 5-Hydroxykynurenamine. 5-Hydroxykynurenamine + CO2 <=> 5-Hydroxykynurenine (R04909, EC 4.1.1.28). Catalysed by aromatic-L-amino-acid/L-tryptophan decarboxylase: G5V57_12345.
  5-Hydroxykynurenamine => 4,6-Dihydroxyquinoline. 5-Hydroxykynurenamine + H2O + Oxygen <=> 4,6-Dihydroxyquinoline + Ammonia + Hydrogen peroxide + H2O (R04908, EC 1.4.3.4). Catalysed by monoamine oxidase: G5V57_07705, G5V57_31810.
  Serotonin => 5-Hydroxyindoleacetaldehyde. Serotonin + H2O + Oxygen <=> 5-Hydroxyindoleacetaldehyde + Ammonia + Hydrogen peroxide (R02908, EC 1.4.3.4). Catalysed by monoamine oxidase: G5V57_07705, G5V57_31810.
  5-Hydroxyindoleacetaldehyde => 5-Hydroxyindoleacetate. 5-Hydroxyindoleacetaldehyde + NAD+ + H2O <=> 5-Hydroxyindoleacetate + H+ + NADH (R04903, EC 1.2.1.3). Catalysed by aldehyde dehydrogenase (NAD+): G5V57_13585.
  Tryptamine => Indole-3-acetaldehyde. Tryptamine + H2O + Oxygen <=> Indole-3-acetaldehyde + Ammonia + Hydrogen peroxide (R02173, EC 1.4.3.4). Catalysed by monoamine oxidase: G5V57_07705, G5V57_31810.

Compounds on the reference map, across all species
Acetyl-CoA; L-Tryptophan; Anthranilate; 2-Oxoadipate; L-Kynurenine; Indolepyruvate; Acetoacetyl-CoA; Tryptamine; Indole; Glutaryl-CoA; 3-Hydroxyanthranilate; Indole-3-acetaldehyde; 5-Hydroxy-L-tryptophan; Serotonin; Crotonoyl-CoA; Indole-3-acetate; Indole-3-ethanol; N-Acetylserotonin; 7,8-Dihydroxykynurenate; (S)-3-Hydroxybutanoyl-CoA; 7,8-Dihydro-7,8-dihydroxykynurenate; 4-(2-Aminophenyl)-2,4-dioxobutanoate; Melatonin; 4-Hydroxy-2-quinolinecarboxylic acid; 2-Aminophenol; 2-Aminophenoxazin-3-one; N-Acetylisatin; 2-Aminomuconate; N-Acetylindoxyl; Xanthurenic acid; (Indol-3-yl)acetamide; L-Formylkynurenine; 2,3-Dihydroxyindole; Indole-3-acetaldehyde oxime; 3-Indoleacetonitrile; 3-Hydroxy-L-kynurenine; (Indol-3-yl)glycolaldehyde; gamma-Oxalocrotonate; 2-Formylaminobenzaldehyde; Quinolinate; 2-Aminomuconate semialdehyde; 2-Amino-3-carboxymuconate semialdehyde; 5-Hydroxyindoleacetaldehyde; 5-Hydroxyindoleacetate; 3-Hydroxykynurenamine; 4,8-Dihydroxyquinoline; 5-Hydroxykynurenamine; 4,6-Dihydroxyquinoline; Cinnavalininate; 5-(3'-Carboxy-3'-oxopropenyl)-4,6-dihydroxypicolinate; Formyl-N-acetyl-5-methoxykynurenamine; 6-Hydroxymelatonin; 3-Methylindolepyruvate; 4-(2-Amino-3-hydroxyphenyl)-2,4-dioxobutanoate; 5-Hydroxyindolepyruvate; Formyl-5-hydroxykynurenamine; 5-Hydroxy-N-formylkynurenine; 5-Hydroxykynurenine; 4-(2-Amino-5-hydroxyphenyl)-2,4-dioxobutanoate; Formylanthranilate; 5-(2'-Formylethyl)-4,6-dihydroxypicolinate; 5-(2'-Carboxyethyl)-4,6-dihydroxypicolinate; 5-(3'-Carboxy-3'-oxopropyl)-4,6-dihydroxypicolinate; Indoxyl; 5-Methoxytryptamine; 5-Methoxyindoleacetate; 6-Hydroxykynurenate; 8-Methoxykynurenate; 3-Methoxyanthranilate; 5-Hydroxyindoleacetylglycine; 3-Methyldioxyindole; 2-Formaminobenzoylacetate; Glucobrassicin; N-Methylserotonin; N-Methyltryptamine; Skatole; Picolinic acid; Indolylmethylthiohydroximate; Indolylmethyl-desulfoglucosinolate; S-(Indolylmethylthiohydroximoyl)-L-cysteine; N-Hydroxyl-tryptamine; (R)-(Indol-3-yl)lactate; 2-Oxoindole-3-acetate; Didemethylasterriquinone D

Related pathways
  Glycolysis / Gluconeogenesis; Benzoate degradation; Phenylalanine, tyrosine and tryptophan biosynthesis; Aminobenzoate degradation; Nicotinate and nicotinamide metabolism
